Terpenoid backbone biosynthesis - Xanthomonas sontii
KEGG pathway xso00900
Organism: Xanthomonas sontii (Prokaryotes > Bacteria > other Gammaproteobacteria > Xanthomonas)
Genes are placed on KEGG's reference pathway by orthology. The organism may not use every step.
Only part of this genome's gene assignments is listed here.
Class: Metabolism > Metabolism of terpenoids and polyketides

[C5 isoprenoid biosynthesis, non-mevalonate pathway (module M00096, partly present)]
1) D-Glyceraldehyde 3-phosphate + Pyruvate <=> 1-Deoxy-D-xylulose 5-phosphate. Pyruvate + D-Glyceraldehyde 3-phosphate <=> 1-Deoxy-D-xylulose 5-phosphate + CO2 (R05636, EC 2.2.1.7). Catalysed by 1-deoxy-D-xylulose-5-phosphate synthase: dxs (RAB70_11690).
2) 1-Deoxy-D-xylulose 5-phosphate => 2-C-Methyl-D-erythritol 4-phosphate. 2-C-Methyl-D-erythritol 4-phosphate + NADP+ <=> 1-Deoxy-D-xylulose 5-phosphate + NADPH + H+ (R05688, EC 1.1.1.267). Catalysed by 1-deoxy-D-xylulose-5-phosphate reductoisomerase: dxr (RAB70_10660).
3) 2-C-Methyl-D-erythritol 4-phosphate => 4-(Cytidine 5'-diphospho)-2-C-methyl-D-erythritol. 2-C-Methyl-D-erythritol 4-phosphate + CTP <=> 4-(Cytidine 5'-diphospho)-2-C-methyl-D-erythritol + Diphosphate (R05633, EC 2.7.7.60). Catalysed by 2-C-methyl-D-erythritol 4-phosphate cytidylyltransferase: ispD (RAB70_15165).
4) 4-(Cytidine 5'-diphospho)-2-C-methyl-D-erythritol => 2-Phospho-4-(cytidine 5'-diphospho)-2-C-methyl-D-erythritol. 4-(Cytidine 5'-diphospho)-2-C-methyl-D-erythritol + ATP <=> 2-Phospho-4-(cytidine 5'-diphospho)-2-C-methyl-D-erythritol + ADP (R05634, EC 2.7.1.148). Catalysed by 4-diphosphocytidyl-2-C-methyl-D-erythritol kinase: ispE (RAB70_20210).
5) 2-Phospho-4-(cytidine 5'-diphospho)-2-C-methyl-D-erythritol => 2-C-Methyl-D-erythritol 2,4-cyclodiphosphate. 2-Phospho-4-(cytidine 5'-diphospho)-2-C-methyl-D-erythritol <=> 2-C-Methyl-D-erythritol 2,4-cyclodiphosphate + CMP (R05637, EC 4.6.1.12). Catalysed by 2-C-methyl-D-erythritol 2,4-cyclodiphosphate synthase: ispF (RAB70_15160).
6) 2-C-Methyl-D-erythritol 2,4-cyclodiphosphate => 1-Hydroxy-2-methyl-2-butenyl 4-diphosphate. 2-C-Methyl-D-erythritol 2,4-cyclodiphosphate + 2 Reduced ferredoxin <=> 1-Hydroxy-2-methyl-2-butenyl 4-diphosphate + H2O + 2 Oxidized ferredoxin (R08689, EC 1.17.7.1). Catalysed by (E)-4-hydroxy-3-methylbut-2-enyl-diphosphate synthase: ispG (RAB70_14730). Alternatively: 1-Hydroxy-2-methyl-2-butenyl 4-diphosphate + H2O + Oxidized flavodoxin <=> 2-C-Methyl-D-erythritol 2,4-cyclodiphosphate + Reduced flavodoxin (R10859, EC 1.17.7.3). Catalysed by (E)-4-hydroxy-3-methylbut-2-enyl-diphosphate synthase: ispG.
7) 1-Hydroxy-2-methyl-2-butenyl 4-diphosphate => Isopentenyl diphosphate. 1-Hydroxy-2-methyl-2-butenyl 4-diphosphate + 2 Reduced ferredoxin + 2 H+ <=> Isopentenyl diphosphate + 2 Oxidized ferredoxin + H2O (R05884, EC 1.17.7.4). Catalysed by 4-hydroxy-3-methylbut-2-en-1-yl diphosphate reductase: ispH (RAB70_18765).
8) Isopentenyl diphosphate <=> Dimethylallyl diphosphate. Reaction R01123.

[Further reactions]
* 1-Hydroxy-2-methyl-2-butenyl 4-diphosphate => Dimethylallyl diphosphate. Dimethylallyl diphosphate + 2 Oxidized ferredoxin + H2O <=> 1-Hydroxy-2-methyl-2-butenyl 4-diphosphate + 2 Reduced ferredoxin + 2 H+ (R08210, EC 1.17.7.4). Catalysed by 4-hydroxy-3-methylbut-2-en-1-yl diphosphate reductase: ispH.
* trans,trans-Farnesyl diphosphate => di-trans,poly-cis-Undecaprenyl diphosphate. trans,trans-Farnesyl diphosphate + 8 Isopentenyl diphosphate <=> di-trans,poly-cis-Undecaprenyl diphosphate + 8 Diphosphate (R06447, EC 2.5.1.31). Catalysed by undecaprenyl diphosphate synthase: uppS (RAB70_10670).
